Proline biosynthesis in Rivularia PCC 7116

Genome GCF_000316665.1 (Cyanobacteriota); 3 of 4 orthologous groups present.

- ProB, Glutamate 5-kinase (COG0263; EC 2.7.2.11): RIV7116_RS30915 (WP_015122279.1, 369 aa)
- ProA, Gamma-glutamyl phosphate reductase (COG0014; EC 1.2.1.41): RIV7116_RS00285 (WP_015116248.1, 436 aa), RIV7116_RS13665 (WP_015118888.1, 428 aa), RIV7116_RS21315 (WP_044291105.1, 422 aa)
- ProC, Pyrroline-5-carboxylate reductase (COG0345; EC 1.5.1.2): RIV7116_RS28835 (WP_015121865.1, 272 aa)
Not found in this genome: OCDMu (COG2423)
